Peptidoglycan recycling in Chitinibacter fontanus

Class: Cell wall biogenesis. Proteins placed by automatic annotation (unreviewed entries).

Member: anhydro-N-acetylmuramic acid kinase (EC 2.7.1.170). Genes: anmK (HZU75_16245, A0A7D5ZFG6)
  1,6-anhydro-N-acetyl-beta-muramate + ATP + H2O = N-acetyl-D-muramate 6-phosphate + ADP + H(+) [RHEA:24952]
Member: UDP-N-acetylmuramate L-alanyl-gamma-D-glutamyl-meso-2,6-diaminoheptanedioate ligase (EC 6.3.2.45). Genes: mpl (HZU75_10925, A0A7D5Z734)
  UDP-N-acetyl-alpha-D-muramate + L-alanyl-gamma-D-glutamyl-meso-2,6-diaminopimelate + ATP = UDP-N-acetyl-alpha-D-muramoyl-L-alanyl-gamma-D-glutamyl-meso-2,6-diaminopimelate + ADP + phosphate + H(+) [RHEA:29563]
